Clusters of the STRING functional association network
Organism: Nocardia terpenica

Mixed, incl. Protein of unknown function DUF742, and Histidine phosphotransfer kinase activity: KZM71394.1, KZM71395.1, KZM68968.1, KZM68969.1, KZM68970.1, KZM69423.1, KZM72866.1, KZM72867.1, KZM72868.1, KZM72869.1, KZM73964.1, KZM72885.1, KZM72886.1, KZM72887.1, KZM72888.1, KZM70590.1, KZM70591.1, KZM70592.1, KZM71184.1, KZM70593.1
Mixed, incl. Protein of unknown function DUF742, and Histidine phosphotransfer kinase activity: KZM71394.1, KZM71395.1, KZM68968.1, KZM68969.1, KZM68970.1, KZM69423.1, KZM72885.1, KZM72886.1, KZM72887.1, KZM72888.1, KZM70590.1, KZM70591.1, KZM70592.1, KZM71184.1, KZM70593.1
Protein of unknown function DUF742, and Histidine phosphotransfer kinase activity: KZM71394.1, KZM71395.1, KZM68968.1, KZM68969.1, KZM68970.1, KZM69423.1
Mixed, incl. Peptidase inhibitor activity, and GPN-loop GTPase: KZM70590.1, KZM70591.1, KZM70592.1, KZM71184.1, KZM70593.1
Mixed, incl. GTPase regulator activity, and GPN-loop GTPase: KZM72866.1, KZM72867.1, KZM72868.1, KZM72869.1, KZM73964.1
Mixed, incl. GTPase regulator activity, and GPN-loop GTPase: KZM70316.1, KZM70112.1, KZM70314.1, KZM70113.1, KZM70315.1
Pantothenate biosynthesis: KZM69364.1, panC, panD, KZM75127.1, KZM73016.1, panB
Sporulation, and Acetyltransferase (GNAT) domain: KZM70064.1, AWN90_19825, KZM74388.1, KZM70737.1, KZM70738.1, KZM71235.1
Mixed, incl. Domain of unknown function DUF5753, and Putative cyclase: KZM70124.1, KZM69328.1, KZM68560.1, KZM68561.1, KZM68874.1, AWN90_23140, KZM74915.1, KZM74916.1, KZM74446.1, KZM73859.1, KZM73860.1, KZM73861.1
Mixed, incl. Putative cyclase, and Sporulation: KZM70124.1, KZM68874.1, AWN90_23140, KZM74915.1, KZM74916.1, KZM74446.1
Subtilisin inhibitor, and Phosphotransferase enzyme family: KZM70458.1, KZM70459.1, KZM69990.1, KZM72993.1, KZM72361.1
Phosphopantothenate--cysteine ligase activity, and Sporulation: KZM71501.1, KZM69839.1, KZM74353.1, KZM74174.1, KZM72154.1, KZM72155.1
Mixed, incl. Bacterial transcriptional activator domain, and Tetratricopeptide repeats: KZM69026.1, KZM69060.1, KZM75452.1, KZM75600.1, KZM75601.1, KZM74857.1, KZM75172.1, KZM74859.1, KZM74860.1, KZM74861.1, KZM74885.1, KZM72666.1, KZM72745.1, KZM72932.1, KZM72933.1, KZM73237.1, KZM73238.1, KZM73239.1, KZM73513.1, KZM73712.1, KZM73878.1, KZM72318.1, KZM72001.1, KZM71177.1, KZM70529.1
Bacterial transcriptional activator domain, and Tetratricopeptide repeats: KZM69026.1, KZM69060.1, KZM75452.1, KZM75600.1, KZM75601.1, KZM74885.1, KZM72666.1, KZM72745.1, KZM72932.1, KZM72933.1, KZM73513.1, KZM73712.1, KZM73878.1, KZM72318.1, KZM72001.1, KZM71177.1, KZM70529.1
Bacterial transcriptional activator domain, and Cytokinin dehydrogenase activity: KZM69026.1, KZM69060.1, KZM74885.1, KZM72745.1, KZM72932.1, KZM72933.1, KZM73513.1, KZM73712.1, KZM73878.1, KZM72318.1, KZM72001.1
Bacterial transcriptional activator domain: KZM69060.1, KZM74885.1, KZM72745.1, KZM73712.1, KZM72001.1
Coenzyme A biosynthesis, and 4-phosphopantetheinyl transferase domain: coaA, coaD, coaX, acpS, CoaBC, coaE
Mixed, incl. Transmembrane secretion effector, and TPR repeat: KZM74857.1, KZM75172.1, KZM74859.1, KZM74860.1, KZM74861.1
Mixed, incl. Transmembrane secretion effector, and Domain of unknown function DUF397: KZM69939.1, KZM70891.1, KZM70892.1, KZM70893.1, KZM70894.1
Mixed, incl. dCTP deaminase activity, and Isopenicillin N synthase-like superfamily: AWN90_04090, KZM70465.1, KZM70466.1, KZM70467.1, KZM70468.1
Mixed, incl. Domain of unknown function DUF397, and Domain of unknown function DUF5753: KZM68389.1, KZM68390.1, KZM68391.1, KZM68392.1, KZM68393.1, KZM68394.1
Mixed, incl. Protein serine/threonine/tyrosine kinase activity, and Asparagine synthase: KZM70019.1, KZM70292.1, KZM68168.1, KZM75718.1, KZM75719.1, KZM72697.1, KZM72698.1, KZM72699.1, KZM72700.1, KZM73340.1, KZM73341.1, KZM71991.1, KZM71992.1
Mixed, incl. Protein serine/threonine/tyrosine kinase activity, and Asparagine synthase: KZM68168.1, KZM72697.1, KZM72698.1, KZM72699.1, KZM72700.1, KZM73340.1, KZM73341.1
Mixed, incl. Methyltransferase domain, and FAD binding domain: KZM70019.1, KZM70292.1, KZM75718.1, KZM75719.1, KZM71991.1, KZM71992.1
Mostly uncharacterized, incl. Erythromycin esterase, and Phosphotransferase enzyme family: KZM71273.1, KZM71765.1, KZM71346.1, KZM71402.1, KZM71403.1, KZM71404.1, KZM71405.1, KZM71423.1, KZM71424.1, KZM70274.1, KZM70278.1, KZM70027.1, KZM70028.1, KZM70029.1, KZM70030.1, KZM70031.1, KZM68374.1, KZM68510.1, AWN90_11855, KZM68765.1, KZM75809.1, KZM74853.1, AWN90_26960, KZM72839.1, KZM72931.1, KZM73977.1, KZM72167.1, KZM72168.1, KZM72169.1, KZM72170.1, KZM72171.1, KZM70632.1, KZM70633.1
Mostly uncharacterized, incl. Erythromycin esterase, and Cellular response to iron ion starvation: KZM71273.1, KZM71765.1, KZM71346.1, KZM71402.1, KZM71403.1, KZM71404.1, KZM71405.1, KZM71423.1, KZM71424.1, KZM70274.1, KZM70278.1, KZM68374.1, KZM68510.1, AWN90_11855, KZM68765.1, KZM75809.1, KZM72839.1, KZM72931.1, KZM73977.1, KZM72167.1, KZM72168.1, KZM72169.1, KZM72170.1, KZM72171.1, KZM70632.1, KZM70633.1
Mostly uncharacterized, incl. Erythromycin esterase, and Helicase HerA-like C-terminal: KZM71273.1, KZM71765.1, KZM71346.1, KZM71423.1, KZM71424.1, KZM70274.1, KZM70278.1, KZM68374.1, KZM68510.1, AWN90_11855, KZM68765.1, KZM75809.1, KZM72839.1, KZM72167.1, KZM72168.1, KZM72169.1, KZM72170.1, KZM72171.1, KZM70632.1, KZM70633.1
Mostly uncharacterized, incl. Helicase HerA-like C-terminal, and Inosine/uridine-preferring nucleoside hydrolase: KZM71346.1, KZM71423.1, KZM71424.1, KZM68374.1, AWN90_11855, KZM68765.1, KZM72167.1, KZM72168.1, KZM72169.1, KZM72170.1, KZM72171.1
Mixed, incl. Phosphotransferase enzyme family, and Sporulation: KZM71346.1, KZM71423.1, KZM71424.1, KZM68374.1, AWN90_11855, KZM68765.1
Mixed, incl. Helicase HerA-like C-terminal, and Inosine/uridine-preferring nucleoside hydrolase: KZM72167.1, KZM72168.1, KZM72169.1, KZM72170.1, KZM72171.1
Erythromycin esterase, and MerR-type HTH domain: KZM71765.1, KZM70274.1, KZM75809.1, KZM72839.1, KZM70632.1, KZM70633.1
Riboflavin metabolic process: KZM68181.1, KZM68182.1, KZM74246.1, ribBA, ribH, KZM72726.1, ribA
Mixed, incl. Polyketide cyclase SnoaL-like, and Homoserine kinase activity: KZM70027.1, KZM70028.1, KZM70029.1, KZM70030.1, KZM70031.1, KZM74853.1, AWN90_26960
Mixed, incl. Protein of unknown function DUF2000, and FR47-like: KZM71487.1, KZM71488.1, KZM71489.1, KZM71801.1, KZM71490.1, KZM70298.1, AWN90_23620, KZM72962.1, KZM72963.1, KZM72964.1, KZM72965.1, KZM72966.1
Protein of unknown function DUF2000, and FAD dependent oxidoreductase: KZM72962.1, KZM72963.1, KZM72964.1, KZM72965.1, KZM72966.1
Mixed, incl. FR47-like, and Protein-tyrosine phosphatase-like: KZM71487.1, KZM71488.1, KZM71489.1, KZM71801.1, KZM71490.1
Mixed, incl. DNA methylase, C-5 cytosine-specific, active site, and Acetyltransferase (GNAT) domain: KZM70161.1, KZM68415.1, KZM68416.1, KZM72766.1, KZM72767.1, KZM74162.1
Mixed, incl. ParB/Sulfiredoxin superfamily, and Regulation of secretion: KZM70402.1, KZM70403.1, KZM69858.1, KZM69914.1, KZM69915.1, KZM69916.1, KZM69917.1, KZM68170.1, KZM68171.1, AWN90_11320, KZM68454.1, KZM69321.1, KZM68496.1, KZM68497.1, KZM68498.1, KZM68499.1, KZM68500.1, KZM68501.1, KZM68502.1, KZM69010.1, KZM69011.1, KZM69012.1, KZM69013.1, KZM69014.1, KZM69055.1, KZM69056.1, KZM69130.1, KZM75900.1, nbrR1, nbrC, nbrA, nbrR8, KZM75858.1, KZM75867.1, KZM75144.1, KZM75145.1, KZM74838.1, KZM74839.1, KZM74887.1, AWN90_23780, KZM75088.1, KZM74530.1, KZM74295.1, KZM74296.1, KZM74352.1, KZM73926.1, KZM73955.1, KZM73188.1, KZM73369.1, KZM73370.1, KZM74070.1, KZM72338.1, KZM72224.1
Mixed, incl. ParB/Sulfiredoxin superfamily, and Protein of unknown function DUF6545: KZM70402.1, KZM70403.1, KZM69858.1, KZM69914.1, KZM69915.1, KZM69916.1, KZM69917.1, KZM68170.1, KZM68171.1, AWN90_11320, KZM68454.1, KZM69321.1, KZM68496.1, KZM68497.1, KZM69010.1, KZM69011.1, KZM69012.1, KZM69013.1, KZM69014.1, KZM69055.1, KZM69056.1, KZM69130.1, KZM75900.1, nbrR1, nbrC, nbrA, nbrR8, KZM75858.1, KZM75867.1, KZM75144.1, KZM75145.1, KZM74838.1, KZM74839.1, KZM74887.1, AWN90_23780, KZM75088.1, KZM74530.1, KZM74295.1, KZM74296.1, KZM74352.1, KZM73926.1, KZM73955.1, KZM73188.1, KZM73369.1, KZM73370.1, KZM74070.1, KZM72338.1, KZM72224.1
Mixed, incl. ParB/Sulfiredoxin superfamily, and Protein of unknown function DUF6545: KZM70402.1, KZM70403.1, KZM69858.1, KZM69914.1, KZM69915.1, KZM69916.1, KZM69917.1, AWN90_11320, KZM68454.1, KZM69321.1, KZM68496.1, KZM68497.1, KZM69010.1, KZM69011.1, KZM69012.1, KZM69013.1, KZM69014.1, KZM69055.1, KZM69130.1, KZM75858.1, KZM75867.1, KZM75144.1, KZM75145.1, KZM74887.1, KZM75088.1, KZM74530.1, KZM74295.1, KZM74296.1, KZM74352.1, KZM73926.1, KZM73955.1, KZM73188.1, KZM73369.1, KZM73370.1, KZM74070.1
